FAD biosynthesis in Geospiza fortis

Class: Cofactor biosynthesis. Proteins placed by automatic annotation (unreviewed entries).

Sub-pathway: FAD from FMN
Step 1 of 1: FAD synthase (EC 2.7.7.2). Genes: FLAD1 (A0A8N5I436)
  FMN + ATP + H(+) = FAD + diphosphate [RHEA:17237]
